Carbohydrate-active enzymes of one genome, by CAZy family (locus or protein name [GenBank protein]).
Glycoside Hydrolases (GH) in 24 proteins; GlycosylTransferases (GT) in 46 proteins; Carbohydrate Esterases (CE) in 3 proteins; Carbohydrate-Binding Modules (CBM) in 2 proteins

GH1 (1): IR196_09590 [QPA27298.1]
GH2 (1): IR196_18645 [QPA27776.1]
GH3 (1): IR196_14525 (NagZ) [QPA29405.1]
GH19 (1): IR196_17755 [QPA27614.1]
GH23 (4): IR196_10005 [QPA28582.1]; IR196_13025 [QPA29137.1]; IR196_17480 [QPA27561.1]; IR196_15110 [QPA29513.1]
GH24 (1): IR196_04840 [QPA25426.1]
GH25 (2): IR196_02640 [QPA26783.1]; IR196_17515 [QPA27567.1]
GH26 (1): IR196_00225 [QPA26337.1]
GH102 (1): IR196_22075 [QPA28389.1]
GH103 (4): IR196_09740 [QPA28535.1]; IR196_20675 [QPA28141.1]; IR196_00995 [QPA26481.1]; IR196_17520 [QPA27568.1]
GH108 (1): IR196_14420 [QPA29385.1]
GH140 (1): IR196_02115 [QPA26683.1]
GH148 (1): IR196_11305 [QPA28824.1]
GHnc (2): IR196_16320 [QPA27350.1]; IR196_01375 [QPA26552.1]
GT2 (10): IR196_02080 [QPA26676.1]; IR196_11280 [QPA28819.1]; IR196_01170 [QPA26515.1]; IR196_02355 [QPA26730.1]; IR196_15190 [QPA29528.1]; IR196_11300 [QPA28823.1]; IR196_12535 [QPA29051.1]; IR196_02095 [QPA26679.1]; IR196_12610 [QPA29063.1]; IR196_17565 [QPA27576.1]
GT2+GT2 (1): IR196_12595 [QPA29720.1]
GT2+GT4 (1): IR196_02390 [QPA26737.1]
GT4 (14): IR196_11065 [QPA28778.1]; IR196_18100 [QPA27678.1]; IR196_15720 [QPA29620.1]; IR196_11340 [QPA28830.1]; IR196_02050 [QPA26672.1]; IR196_13800 [QPA29275.1]; IR196_02105 [QPA26681.1]; IR196_11335 [QPA28829.1]; IR196_12590 [QPA29060.1]; IR196_02380 [QPA26735.1]; IR196_02345 [QPA26728.1]; IR196_02060 [QPA26673.1]; IR196_02055 [QPA27213.1]; IR196_02330 [QPA26725.1]
GT19 (1): IR196_16040 (LpxB) [QPA29679.1]
GT20 (1): IR196_12650 (OtsA) [QPA29071.1]
GT25 (2): IR196_12415 [QPA29030.1]; IR196_11455 [QPA28851.1]
GT26 (1): IR196_01160 [QPA26513.1]
GT28 (1): IR196_17420 (MurG) [QPA27550.1]
GT30 (1): IR196_07035 (WaaA) [QPA25834.1]
GT51 (5): IR196_10305 [QPA28638.1]; IR196_12840 [QPA29103.1]; IR196_02415 (PbpC) [QPA26742.1]; IR196_14700 [QPA29438.1]; IR196_20400 (MtgA) [QPA29815.1]
GT84+GH189+GH94 (1): IR196_10270 [QPA28631.1]
GT102+GT103 (1): IR196_12585 [QPA29059.1]
GT119 (1): IR196_17425 (FtsW) [QPA27551.1]
GT121 (1): IR196_12420 [QPA29031.1]
GTnc (2): IR196_11920 [QPA28938.1]; IR196_11445 [QPA28849.1]
CE4 (1): IR196_11630 (PuuE) [QPA28883.1]
CE9 (1): IR196_18730 (NagA) [QPA27793.1]
CE11 (1): IR196_17385 [QPA27543.1]
CBM50 (2): IR196_12145 [QPA28979.1]; IR196_14570 [QPA29414.1]

Name of this entry: Brucella anthropi PBO.